L-isoleucine biosynthesis in Rhodopirellula baltica SH 1

Class: Amino-acid biosynthesis. Proteins placed by automatic annotation (unreviewed entries).

Sub-pathway: 2-oxobutanoate from L-threonine
Step 1 of 1: threonine ammonia-lyase (EC 4.3.1.19). Genes: ilvA (RB5151, Q7UGL1)
  L-threonine = 2-oxobutanoate + NH4(+) [RHEA:22108]

Sub-pathway: 2-oxobutanoate from pyruvate
Step 1 of 3: (R)-citramalate synthase (EC 2.3.3.21). Genes: leuA (RB1317, Q7UXI0)
  pyruvate + acetyl-CoA + H2O = (3R)-citramalate + CoA + H(+) [RHEA:19045]

Sub-pathway: L-isoleucine from 2-oxobutanoate
Step 1 of 4: acetolactate synthase (EC 2.2.1.6). Genes: RB12905 (Q7UHW9), ilvN (RB9871, Q7UKX9)
  2 pyruvate + H(+) = (2S)-2-acetolactate + CO2 [RHEA:25249]
Step 4 of 4: branched-chain-amino-acid transaminase (EC 2.6.1.42). Genes: ilvE (RB8126, Q7UG48)
  L-leucine + 2-oxoglutarate = 4-methyl-2-oxopentanoate + L-glutamate [RHEA:18321]
  L-isoleucine + 2-oxoglutarate = (S)-3-methyl-2-oxopentanoate + L-glutamate [RHEA:24801]
  L-valine + 2-oxoglutarate = 3-methyl-2-oxobutanoate + L-glutamate [RHEA:24813]
